Pathway: Lipid and atherosclerosis - Zalophus californianus (California sea lion)
KEGG pathway zca05417
Organism: Zalophus californianus (California sea lion) (Eukaryotes > Animals > Mammals > Carnivora)
Genes are placed on KEGG's reference pathway by orthology. The organism may not use every step.
Class: Human Diseases > Cardiovascular disease

Atherosclerosis is a chronic inflammatory disease marked by a narrowing of the arteries from lipid-rich plaques present within the walls of arterial blood vessels. It represents the root cause of the majority of cardiovascular diseases (CVDs) and their complications, including conditions such as coronary artery disease, myocardial infarction and stroke.  An elevated level of low density lipoprotein (LDL) cholesterol constitutes a major risk factor for genesis of atherosclerosis. LDL can accumulate within the blood vessel wall and undergo modification by oxidation. Oxidized LDL (oxLDL) leads to endothelial dysfunction leading to expression of adhesion molecules and recruitment of monocyte in subendothelial space. The monocytes proliferate, differentiate into macrophages, and take up the lipoproteins, forming cholesterol-engorged "foam cells." With the time, the foam cells die, leaving a 'necrotic core' of crystalline cholesterol and cell debris. Smooth muscle cells proliferate and migrate into the region, laying down a protective cap over the lesion. Lectin-like oxidized low-density lipoprotein receptor-1 (LOX-1), which mediates the recognition and internalization of oxLDL, is involved in all of these events critical in the pathogenesis of atherosclerosis.

Interactions and regulation (reference wiring, genes placed by orthology)
- [Protein]-N(epsilon)-(carboxymethyl)lysine/[Protein]-N(epsilon)-(carboxyethyl)lysine/[Protein]-pyrraline activates OLR1 and AGER.
- AGER indirectly activates Hydrogen peroxide/Superoxide.
- AGER indirectly activates the complex of RAC1/113919987 [RAC1] + NOX1/CYBB + 113936564 [CYBA] + NCF1 + NCF2 + NCF4.
- The complex of RAC1/113919987 [RAC1] + NOX1/CYBB + 113936564 [CYBA] + NCF1 + NCF2 + NCF4 activates Hydrogen peroxide/Superoxide.
- Hydrogen peroxide/Superoxide indirectly activates SRC.
- SRC activates RAC1/113919987 [RAC1], CDC42 group (CDC42, 113908643 [CDC42], 113920047 [CDC42], 113931995 [CDC42], 113934992 [CDC42], 113936173 [CDC42], 113936412 [CDC42], 118356749 [CDC42]) and HRAS/KRAS/NRAS.
- SRC indirectly activates JAK2.
- JAK2 activates STAT3 by phosphorylation.
- HRAS/KRAS/NRAS activates MAPK1/MAPK3 and MAPK12 group (MAPK12, MAPK11, MAPK14, MAPK13).
- MAPK12 group indirectly activates NFKB1/RELA.
- NFKB1/RELA represses expression of NOS3 and BCL2.
- NFKB1/RELA activates SELE, SELP, ICAM1, VCAM1, 113907932 [CCL2], CXCL8, MMP1/MMP9/113914358 [MMP3], FAS, IL1B, IL6 and TNF.
- MAPK1/MAPK3 indirectly activates NFKB1/RELA.
- CDC42 group activates MAP2K4/MAP2K7 and MAP2K3/MAP2K6.
- MAP2K3/MAP2K6 activates MAPK12 group by phosphorylation.
- MAP2K4/MAP2K7 activates MAPK8/MAPK10/MAPK9 by phosphorylation.
- MAPK8/MAPK10/MAPK9 activates FOS/JUN by phosphorylation.
- FOS/JUN induces expression of 113907932 [CCL2], ICAM1 and CXCL8.
- RAC1/113919987 [RAC1] activates MAP2K4/MAP2K7 and MAP2K3/MAP2K6.
- OLR1 activates ROCK2.
- OLR1 binds ARHGEF1.
- OLR1 indirectly activates MAPK8/MAPK10/MAPK9, PRKCA and the complex of RAC1/113919987 [RAC1] + NOX1/CYBB + 113936564 [CYBA] + NCF1 + NCF2 + NCF4.
- ARHGEF1 activates MMP1 and RHOA/113930801 [RHOA].
- MMP1 activates RHOA/113930801 [RHOA].
- RHOA/113930801 [RHOA] activates ROCK2.
- ROCK2 inhibits NOS3 by phosphorylation.
- PRKCA indirectly activates POU2F3/POU2F1/POU2F2.
- POU2F3/POU2F1/POU2F2 induces expression of OLR1, CD40 and CD40LG.
- POU2F3/POU2F1/POU2F2 represses expression of 113910089 [CYP1A1]/113926705 [CYP2J].
- MAPK8/MAPK10/MAPK9 indirectly inhibits SOD2.
- PIK3CB group (PIK3CB, PIK3CA, PIK3CD, PIK3R3, PIK3R2, PIK3R1) activates Phosphatidylinositol-3,4,5-trisphosphate.
- Phosphatidylinositol-3,4,5-trisphosphate activates AKT1/AKT3/AKT2.
- AKT1/AKT3/AKT2 activates BCL2L1 and BCL2.
- AKT1/AKT3/AKT2 activates NOS3 by phosphorylation.
- AKT1/AKT3/AKT2 inhibits BAX and BAD by phosphorylation.
- HSPD1 group (HSPD1, HSPA8, HSPA1L, HSPA1B, HSPA2, HSPA4, HSP90AA1, HSP90AB1, HSP90B1, 113935353 [groEL], 113925488 [HSPA1_6_8], 113928528 [HSPA1_6_8], 113930576 [HSPA1_6_8], 118357183 [HSPA1_6_8], 113920779 [HSP90A], 113927654 [HSP90A], 113938319 [HSP90A]) activates TLR2.
- TLR2 activates the complex of MYD88 + TIRAP.
- NCF1 indirectly activates Hydrogen peroxide/Superoxide.
- LBP/113937054 [LBP] binds CD14.
- CD14 activates TLR4.
- TLR4 activates the complex of MYD88 + TIRAP and TICAM2.
- TICAM2 activates TICAM1.
- TICAM1 activates the complex of TRAF3 + MIB1/MIB2.
- The complex of TRAF3 + MIB1/MIB2 activates TANK.
- TANK activates the complex of TBK1 + IKBKE.
- The complex of TBK1 + IKBKE activates IRF7 and IRF3 by phosphorylation.
- IRF7 induces expression of IFNB1 group (IFNB1, 113912225 [IFNA], 113934655 [IFNA], 113934667 [IFNA], 113934678 [IFNA], 113934682 [IFNA], 113934985 [IFNA]).
- IRF3 induces expression of IFNB1 group.
- LY96 binds TLR4.
- MYD88 activates the complex of IRAK1 + TRAF6 + IRAK4.
- TRAF6 activates the complex of MAP3K7 + TAB1 + TAB2.
- MAP3K7 activates CHUK group (CHUK, IKBKB, IKBKG, 113930597 [IKBKG], 118356554 [IKBKG]), MAP2K3/MAP2K6 and MAP2K4/MAP2K7 by phosphorylation.
- CHUK group phosphorylates NFKBIA.
- NFKB1/RELA induces expression of SELE, SELP, ICAM1, VCAM1, 113907932 [CCL2], CXCL8, MMP1/MMP9/113914358 [MMP3], FAS, IL1B, IL6 and TNF.
- CD36 binds LYN.
- LYN activates PTK2 and VAV1/VAV2/VAV3.
- VAV1/VAV2/VAV3 activates RAC1/113919987 [RAC1].
- RAC1/113919987 [RAC1] activates the complex of NOX1/CYBB + 113936564 [CYBA] + NCF1 + NCF2 + NCF4.
- The complex of PPARG + RXRA/RXRB/RXRG induces expression of CD36 and PPARG.
- TLR2/TLR4/TLR6 activates the complex of MYD88 + TIRAP.
- TLR2/TLR4/TLR6 indirectly activates MAPK1/MAPK3.
- MAPK1/MAPK3 indirectly activates RAP1A/RAP1B.
- RAP1A/RAP1B activates RAC1/113919987 [RAC1].
- OLR1 indirectly activates the complex of NOX1/CYBB + 113936564 [CYBA] + NCF1 + NCF2 + NCF4.
- 113936564 [CYBA] activates Hydrogen peroxide/Superoxide.
- Hydrogen peroxide/Superoxide indirectly activates NFKB1/RELA.
- NFKB1/RELA induces expression of CCL5, CCL3L3/113939090 [CCL3]/113939711 [CCL3], 113924854 [CXCL1_2_3]/113924855 [CXCL1_2_3]/118356741 [CXCL1_2_3], IL12A/IL12B, NLRP3, IL18 and OLR1.
- MYD88 activates the complex of IRAK1 + TRAF6 + IRAK4.
- Calcium cation activates CAMK2B group (CAMK2B, CAMK2G, CAMK2D, CAMK2A).
- CAMK2B group indirectly activates Hydrogen peroxide.
- TRAF6 activates the complex of MAP3K7 + TAB1 + TAB2.
- The complex of MAP3K7 + TAB1 + TAB2 activates CHUK group by phosphorylation.
- NFKBIA dissociates from NFKB1/RELA.
- HSPA5 inhibits ATF6, EIF2AK3 and ERN1.
- ERN1 activates TRAF2.
- TRAF2 activates MAP3K7, MAP3K5 and XBP1.
- MAP3K5 activates MAPK8/MAPK10/MAPK9 by phosphorylation.
- MAP3K7 indirectly activates NFKB1/RELA.
- EIF2AK3 activates EIF2S1.
- EIF2S1 activates ATF4.
- ATF4 induces expression of DDIT3.
- DDIT3 induces expression of ERO1A.
- ERO1A indirectly activates ITPR1.
- NLRP3 binds PYCARD.
- TNFSF10 activates 113915274 [TNFRSF10A_B].
- 113915274 [TNFRSF10A_B] indirectly activates CASP8.
- CASP8 activates BID, CASP6, CASP3 and CASP7.
- VLDLR activates PIK3CB group.
- Phosphatidylinositol-3,4,5-trisphosphate activates PDPK1 and PLCB2 group (PLCB2, PLCB3, PLCB1, PLCB4, PLCG1).
- PLCB2 group activates D-myo-Inositol 1,4,5-trisphosphate.
- PDPK1 activates AKT1/AKT3/AKT2.
- AKT1/AKT3/AKT2 inhibits GSK3B by phosphorylation.
- GSK3B inhibits NFATC1/NFATC2/NFATC3 by phosphorylation.
- Calcium cation binds CALM1 group (CALM1, CALML4, CALML6, CALML3, CALM3, CALM2, 113914077 [CALM], 113920384 [CALM], 113922505 [CALM], 113922995 [CALM], 113925822 [CALM], 113929195 [CALM], 113929739 [CALM], 118356210 [CALM]).
- CALM1 group activates PPP3CB group (PPP3CB, PPP3CC, PPP3CA, PPP3R2, PPP3R1).
- PPP3CB group activates NFATC1/NFATC2/NFATC3 by dephosphorylation.
- TNF activates TNFRSF1A.
- TNFRSF1A indirectly activates CASP8.
- FASLG activates FAS.
- FAS indirectly activates CASP8.
- OLR1 indirectly inhibits BCL2.
- OLR1 indirectly induces expression of BAX.
- BCL2 inhibits BAX.
- 113911261 [CYC]/113926974 [CYC] activates CASP9.
- 113911261 [CYC]/113926974 [CYC] binds APAF1.
- CASP9 activates CASP6, CASP3 and CASP7.

Genes
- 113907932: C-C motif chemokine 2 [K14624]
- MAP2K6 (113908216): LOW QUALITY PROTEIN: dual specificity mitogen-activated protein kinase kinase 6 [K04433; EC 2.7.12.2]
- CCL3L3 (113908217): C-C motif chemokine 3-like 1 [K05408]
- HSPA2 (113908528): heat shock-related 70 kDa protein 2 [K26598]
- 113908643: cell division control protein 42 [K04393]
- CALM1 (113908798): calmodulin-1 [K02183]
- TRAF3 (113908816): LOW QUALITY PROTEIN: TNF receptor-associated factor 3 [K03174]
- EIF2S1 (113909121): eukaryotic translation initiation factor 2 subunit 1 [K03237]
- PLCB2 (113909205): 1-phosphatidylinositol 4,5-bisphosphate phosphodiesterase beta-2 isoform X1 [K05858; EC 3.1.4.11]
- HSP90AA1 (113909364): heat shock protein HSP 90-alpha [K04079]
- CASP9 (113909591): LOW QUALITY PROTEIN: caspase-9 [K04399; EC 3.4.22.62]
- AKT1 (113910017): RAC-alpha serine/threonine-protein kinase isoform X1 [K04456; EC 2.7.11.1]
- 113910089: cytochrome P450 1A1 [K07408; EC 1.14.14.1]
- PTK2 (113910123): focal adhesion kinase 1 isoform X1 [K05725; EC 2.7.10.2]
- NFKBIA (113910226): NF-kappa-B inhibitor alpha isoform X1 [K04734]
- FOS (113910278): proto-oncogene c-Fos [K04379]
- ERO1A (113910509): ERO1-like protein alpha isoform X1 [K10950; EC 1.8.4.-]
- CALML4 (113910547): LOW QUALITY PROTEIN: calmodulin-like protein 4 [K02183]
- CD36 (113911048): platelet glycoprotein 4 isoform X1 [K06259]
- 113911261: cytochrome c [K08738]
- CAMK2B (113911484): calcium/calmodulin-dependent protein kinase type II subunit beta isoform X1 [K04515; EC 2.7.11.17]
- PIK3R3 (113911688): phosphatidylinositol 3-kinase regulatory subunit gamma isoform X1 [K02649]
- NOS3 (113911718): nitric oxide synthase, endothelial isoform X1 [K13242; EC 1.14.13.39]
- IL6 (113911910): interleukin-6 [K05405]
- 113912225: interferon alpha [K05414]
- MAPK1 (113912320): mitogen-activated protein kinase 1 [K04371; EC 2.7.11.24]
- BCL2 (113912489): apoptosis regulator Bcl-2 isoform X1 [K02161]
- MIB1 (113912914): E3 ubiquitin-protein ligase MIB1 isoform X1 [K10645; EC 2.3.2.27]
- XBP1 (113913021): X-box-binding protein 1 [K09027]
- LYN (113913209): tyrosine-protein kinase Lyn isoform X1 [K05854; EC 2.7.10.2]
- LY96 (113913314): lymphocyte antigen 96 isoform X1 [K05400]
- HSPA8 (113913731): heat shock cognate 71 kDa protein [K03283]
- IL18 (113913830): interleukin-18 [K05482]
- TRAF6 (113913973): TNF receptor-associated factor 6 [K03175; EC 2.3.2.27]
- 113914077: calmodulin [K02183]
- 113914358: stromelysin-1 [K01394; EC 3.4.24.17]
- CALML6 (113914445): calmodulin-like protein 6 [K02183]
- BAD (113914539): bcl2-associated agonist of cell death [K02158]
- APOA4 (113914552): apolipoprotein A-IV [K08760]
- POU2F3 (113914582): POU domain, class 2, transcription factor 3 isoform X1 [K09364]
- TIRAP (113914776): toll-interleukin 1 receptor (TIR) domain-containing adaptor protein [K05403]
- IRF7 (113914873): interferon regulatory factor 7 isoform X1 [K09447]
- HRAS (113914876): GTPase HRas isoform X1 [K02833]
- RELA (113914948): transcription factor p65 [K04735]
- APOA1 (113915030): apolipoprotein A-I [K08757]
- 113915274: tumor necrosis factor receptor superfamily member 10A/B [K04722]
- PLCB3 (113915286): 1-phosphatidylinositol 4,5-bisphosphate phosphodiesterase beta-3 [K05858; EC 3.1.4.11]
- MMP1 (113915492): interstitial collagenase [K01388; EC 3.4.24.7]
- RHOA (113916294): transforming protein RhoA [K04513]
- MYD88 (113916493): myeloid differentiation primary response protein MyD88 isoform X1 [K04729]
- IL12A (113916510): interleukin-12 subunit alpha isoform X1 [K05406]
- ICAM1 (113916701): intercellular adhesion molecule 1 [K06490]
- TNFSF10 (113916957): tumor necrosis factor ligand superfamily member 10 [K04721]
- PIK3CB (113917022): phosphatidylinositol 4,5-bisphosphate 3-kinase catalytic subunit beta isoform isoform X1 [K00922; EC 2.7.1.153]
- LDLR (113917152): low-density lipoprotein receptor [K12473]
- ABCG1 (113917166): ATP-binding cassette sub-family G member 1 isoform X1 [K05679]
- PIK3R2 (113917179): phosphatidylinositol 3-kinase regulatory subunit beta [K02649]
- MAP2K7 (113917379): dual specificity mitogen-activated protein kinase kinase 7 isoform X1 [K04431; EC 2.7.12.2]
- VAV1 (113917495): proto-oncogene vav isoform X1 [K05730]
- ITPR1 (113918169): inositol 1,4,5-trisphosphate receptor type 1 isoform X1 [K04958]
- PPARG (113918247): peroxisome proliferator-activated receptor gamma isoform X1 [K08530]
- TICAM1 (113918381): TIR domain-containing adapter molecule 1 [K05842]
- GSK3B (113918509): glycogen synthase kinase-3 beta isoform X1 [K03083; EC 2.7.11.26]
- PIK3CA (113918898): phosphatidylinositol 4,5-bisphosphate 3-kinase catalytic subunit alpha isoform [K00922; EC 2.7.1.153]
- NFE2L2 (113919460): nuclear factor erythroid 2-related factor 2 isoform X1 [K05638]
- PPP3CB (113919467): serine/threonine-protein phosphatase 2B catalytic subunit beta isoform isoform X1 [K04348; EC 3.1.3.16]
- CASP8 (113919983): caspase-8 [K04398; EC 3.4.22.61]
- 113919987: Ras-related C3 botulinum toxin substrate 1 [K04392]
- 113920047: cell division control protein 42 [K04393]
- TANK (113920122): TRAF family member-associated NF-kappa-B activator isoform X1 [K12650]
- 113920384: calmodulin [K02183]
- 113920779: molecular chaperone HtpG [K04079]
- HSPD1 (113920960): 60 kDa heat shock protein, mitochondrial [K04077; EC 5.6.1.7]
- OLR1 (113921340): oxidized low-density lipoprotein receptor 1 [K08763]
- CAMK2G (113921368): calcium/calmodulin-dependent protein kinase type II subunit gamma isoform X1 [K04515; EC 2.7.11.17]
- APAF1 (113921409): apoptotic protease-activating factor 1 [K02084]
- TAB1 (113921522): TGF-beta-activated kinase 1 and MAP3K7-binding protein 1 isoform X1 [K04403]
- RAP1B (113921540): ras-related protein Rap-1b [K07836]
- ATF4 (113921771): cyclic AMP-dependent transcription factor ATF-4 [K04374]
- KRAS (113921792): GTPase KRas isoform X1 [K07827]
- FAS (113921804): tumor necrosis factor receptor superfamily member 6 [K04390]
- MAPK12 (113921975): mitogen-activated protein kinase 12 isoform X1 [K04441; EC 2.7.11.24]
- TBK1 (113921986): serine/threonine-protein kinase TBK1 isoform X1 [K05410; EC 2.7.11.10]
- TNFRSF1A (113922015): tumor necrosis factor receptor superfamily member 1A [K03158]
- HSP90B1 (113922031): endoplasmin [K09487]
- DDIT3 (113922091): DNA damage-inducible transcript 3 protein [K04452]
- IRAK4 (113922141): interleukin-1 receptor-associated kinase 4 isoform X1 [K04733; EC 2.7.11.1]
- 113922505: calmodulin [K02183]
- MAPK8 (113922602): mitogen-activated protein kinase 8 isoform X1 [K04440; EC 2.7.11.24]
- BID (113922975): BH3-interacting domain death agonist isoform X1 [K04726]
- 113922995: calmodulin [K02183]
- CALML3 (113923011): LOW QUALITY PROTEIN: calmodulin-like protein 3 [K02183]
- NCF4 (113923107): neutrophil cytosol factor 4 [K08012]
- MAPK11 (113923113): mitogen-activated protein kinase 11 isoform X1 [K04441; EC 2.7.11.24]
- CHUK (113923411): inhibitor of nuclear factor kappa-B kinase subunit alpha isoform X1 [K04467; EC 2.7.11.10]
- CASP7 (113923463): caspase-7 isoform X1 [K04397; EC 3.4.22.60]
- PPP3CC (113924138): serine/threonine-protein phosphatase 2B catalytic subunit gamma isoform isoform X1 [K04348; EC 3.1.3.16]
- IKBKB (113924180): LOW QUALITY PROTEIN: inhibitor of nuclear factor kappa-B kinase subunit beta [K07209; EC 2.7.11.10]
- NFKB1 (113924266): nuclear factor NF-kappa-B p105 subunit isoform X1 [K02580]
- PPP3CA (113924414): serine/threonine-protein phosphatase 2B catalytic subunit alpha isoform isoform X1 [K04348; EC 3.1.3.16]
- CASP3 (113924509): caspase-3 isoform X1 [K02187; EC 3.4.22.56]
- TLR6 (113924627): toll-like receptor 6 [K10169]
- PIK3CD (113924761): phosphatidylinositol 4,5-bisphosphate 3-kinase catalytic subunit delta isoform isoform X1 [K00922; EC 2.7.1.153]
- 113924854: C-X-C motif chemokine 1/2/3 [K05505]
- 113924855: C-X-C motif chemokine 1/2/3 [K05505]
- CXCL8 (113925270): interleukin-8 [K10030]
- CASP6 (113925298): caspase-6 isoform X1 [K04396; EC 3.4.22.59]
- TLR2 (113925471): toll-like receptor 2 [K10159]
- 113925488: heat shock 70kDa protein 1/6/8 [K03283]
- 113925822: calmodulin [K02183]
- CAMK2D (113925843): calcium/calmodulin-dependent protein kinase type II subunit delta isoform X1 [K04515; EC 2.7.11.17]
- MAPK10 (113925863): mitogen-activated protein kinase 10 isoform X1 [K04440; EC 2.7.11.24]
- NFATC1 (113926172): nuclear factor of activated T-cells, cytoplasmic 1 isoform X1 [K04446]
- SOD2 (113926407): superoxide dismutase [Mn], mitochondrial [K04564; EC 1.15.1.1]
- RXRB (113926428): retinoic acid receptor RXR-beta isoform X1 [K08525]
- AGER (113926528): advanced glycosylation end product-specific receptor [K19722]
- MAPK14 (113926549): mitogen-activated protein kinase 14 isoform X1 [K04441; EC 2.7.11.24]
- HSP90AB1 (113926602): heat shock protein HSP 90-beta [K04079]
- MAP3K7 (113926671): mitogen-activated protein kinase kinase kinase 7 isoform X1 [K04427; EC 2.7.11.25]
- 113926705: cytochrome P450 2J2 [K07418; EC 1.14.14.1, 1.14.14.73, 1.14.14.74, 1.14.14.75]
- 113926974: cytochrome c [K08738]
- VCAM1 (113927174): vascular cell adhesion protein 1 [K06527]
- MAP3K5 (113927218): mitogen-activated protein kinase kinase kinase 5 isoform X1 [K04426; EC 2.7.11.25]
- MAPK13 (113927499): mitogen-activated protein kinase 13 isoform X1 [K04441; EC 2.7.11.24]
- 113927654: molecular chaperone HtpG [K04079]
- TAB2 (113927705): TGF-beta-activated kinase 1 and MAP3K7-binding protein 2 [K04404]
- HSPA1L (113927727): heat shock 70 kDa protein 1-like isoform X1 [K03283]
- HSPA1B (113927729): heat shock 70 kDa protein 1B [K03283]
- TNF (113927740): tumor necrosis factor [K03156]
- 113928528: heat shock 70kDa protein 1/6/8 [K03283]
- RAP1A (113928623): ras-related protein Rap-1A isoform X1 [K04353]
- MAPK9 (113928769): mitogen-activated protein kinase 9 isoform X1 [K04440; EC 2.7.11.24]
- TICAM2 (113928818): TIR domain-containing adapter molecule 2 [K05409]
- HSPA4 (113928876): heat shock 70 kDa protein 4 isoform X1 [K09489]
- PIK3R1 (113928897): phosphatidylinositol 3-kinase regulatory subunit alpha isoform X1 [K02649]
- CD14 (113929013): LOW QUALITY PROTEIN: monocyte differentiation antigen CD14 [K04391]
- CAMK2A (113929050): calcium/calmodulin-dependent protein kinase type II subunit alpha isoform X1 [K04515; EC 2.7.11.17]
- 113929195: calmodulin [K02183]
- IL12B (113929340): interleukin-12 subunit beta [K05425]
- 113929739: calmodulin [K02183]
- CDC42 (113929757): cell division control protein 42 homolog isoform X1 [K04393]
- CYBB (113930268): NADPH oxidase 2 [K21421; EC 1.-.-.-]
- 113930576: heat shock 70kDa protein 1/6/8 [K03283]
- 113930597: inhibitor of nuclear factor kappa-B kinase subunit gamma [K07210]
- IKBKG (113930605): NF-kappa-B essential modulator isoform X1 [K07210]
- 113930801: Ras homolog gene family, member A [K04513]
- NOX1 (113930946): NADPH oxidase 1 isoform X1 [K08008]
- CD40LG (113931071): CD40 ligand [K03161]
- IRAK1 (113931272): interleukin-1 receptor-associated kinase 1 isoform X1 [K04730; EC 2.7.11.1]
- NCF1 (113931739): neutrophil cytosol factor 1 [K08011]
- FASLG (113931754): tumor necrosis factor ligand superfamily member 6 [K04389]
- NRAS (113931879): GTPase NRas [K07828]
- 113931995: cell division control protein 42 [K04393]
- NCF2 (113931998): neutrophil cytosol factor 2 isoform X1 [K08010]
- AKT3 (113932035): RAC-gamma serine/threonine-protein kinase isoform X1 [K04456; EC 2.7.11.1]
- POU2F1 (113932099): POU domain, class 2, transcription factor 1 isoform X2 [K09364]
- RAC1 (113932378): ras-related C3 botulinum toxin substrate 1 [K04392]
- ATF6 (113932654): cyclic AMP-dependent transcription factor ATF-6 alpha [K09054]
- IKBKE (113932728): inhibitor of nuclear factor kappa-B kinase subunit epsilon isoform X1 [K07211; EC 2.7.11.10]
- PYCARD (113932810): apoptosis-associated speck-like protein containing a CARD [K12799]
- SELE (113932874): E-selectin isoform X1 [K06494]
- SELP (113933162): selectin, platelet [K06496]
- MAPK3 (113933258): mitogen-activated protein kinase 3 [K04371; EC 2.7.11.24]
- RXRG (113933383): retinoic acid receptor RXR-gamma isoform X1 [K08526]
- PDPK1 (113933750): 3-phosphoinositide-dependent protein kinase 1 [K06276; EC 2.7.11.1]
- JAK2 (113934060): tyrosine-protein kinase JAK2 isoform X1 [K04447; EC 2.7.10.2]
- ABCA1 (113934154): phospholipid-transporting ATPase ABCA1 isoform X1 [K05641]
- HSPA5 (113934315): endoplasmic reticulum chaperone BiP [K09490; EC 5.6.1.10]
- VAV2 (113934411): guanine nucleotide exchange factor VAV2 isoform X1 [K05730]
- IFNB1 (113934419): interferon beta [K05415]
- VLDLR (113934464): very low-density lipoprotein receptor isoform X1 [K20053]
- TRAF2 (113934602): TNF receptor-associated factor 2 isoform X1 [K03173; EC 2.3.2.27]
- 113934655: interferon alpha [K05414]
- 113934667: interferon alpha [K05414]
- 113934678: interferon alpha [K05414]
- 113934682: interferon alpha [K05414]
- RXRA (113934741): retinoic acid receptor RXR-alpha isoform X1 [K08524]
- TLR4 (113934760): toll-like receptor 4 isoform X1 [K10160]
- PPP3R2 (113934908): calcineurin subunit B type 2 [K06268]
- 113934985: interferon alpha [K05414]
- 113934992: cell division control protein 42 [K04393]
- 113935353: 60 kDa heat shock protein, mitochondrial-like [K04077; EC 5.6.1.7]
- NFATC3 (113935527): nuclear factor of activated T-cells, cytoplasmic 3 isoform X1 [K17333]
- AKT2 (113935537): RAC-beta serine/threonine-protein kinase isoform X1 [K04456; EC 2.7.11.1]
- BAX (113935677): apoptosis regulator BAX isoform X1 [K02159]
- POU2F2 (113936050): POU domain, class 2, transcription factor 2 isoform X2 [K09364]
- CALM3 (113936086): calmodulin-3 [K02183]
- 113936173: cell division control protein 42 [K04393]
- ARHGEF1 (113936356): rho guanine nucleotide exchange factor 1 isoform X1 [K12330]
- IRF3 (113936398): interferon regulatory factor 3 isoform X1 [K05411]
- 113936412: cell division control protein 42 [K04393]
- 113936564: cytochrome b-245, alpha polypeptide [K08009]
- VAV3 (113936670): guanine nucleotide exchange factor VAV3 isoform X1 [K05730]
- BCL2L1 (113936987): bcl-2-like protein 1 [K04570]
- 113937054: lipopolysaccharide-binding protein [K05399]
- ROCK2 (113937156): rho-associated protein kinase 2 isoform X1 [K17388; EC 2.7.11.39]
- MIB2 (113937213): E3 ubiquitin-protein ligase MIB2 isoform X1 [K10645; EC 2.3.2.27]
- PLCB1 (113937245): 1-phosphatidylinositol 4,5-bisphosphate phosphodiesterase beta-1 isoform X1 [K05858; EC 3.1.4.11]
- PPP3R1 (113937385): calcineurin subunit B type 1 [K06268]
- APOB (113937492): apolipoprotein B-100 isoform X1 [K14462]
- CALM2 (113937538): calmodulin-2 [K02183]
- MMP9 (113937554): LOW QUALITY PROTEIN: matrix metalloproteinase-9 [K01403; EC 3.4.24.35]
- SRC (113937725): proto-oncogene tyrosine-protein kinase Src isoform X2 [K05704; EC 2.7.10.2]
- IL1B (113937839): interleukin-1 beta [K04519]
- EIF2AK3 (113937908): eukaryotic translation initiation factor 2-alpha kinase 3 isoform X1 [K08860; EC 2.7.11.1]
- LBP (113937934): lipopolysaccharide-binding protein [K05399]
- PLCB4 (113937989): 1-phosphatidylinositol 4,5-bisphosphate phosphodiesterase beta-4 isoform X1 [K05858; EC 3.1.4.11]
- CD40 (113938082): tumor necrosis factor receptor superfamily member 5 isoform X1 [K03160]
- NFATC2 (113938162): nuclear factor of activated T-cells, cytoplasmic 2 isoform X1 [K17332]
- PLCG1 (113938304): LOW QUALITY PROTEIN: 1-phosphatidylinositol 4,5-bisphosphate phosphodiesterase gamma-1 [K01116; EC 3.1.4.11]
- 113938319: molecular chaperone HtpG [K04079]
- NLRP3 (113938902): NACHT, LRR and PYD domains-containing protein 3 isoform X1 [K12800]
- 113939090: C-C motif chemokine 3 [K05408]
- CCL5 (113939093): C-C motif chemokine 5 [K12499]
- ERN1 (113939180): serine/threonine-protein kinase/endoribonuclease IRE1 isoform X1 [K08852; EC 2.7.11.1, 3.1.26.-]
- PRKCA (113939477): protein kinase C alpha type isoform X1 [K02677; EC 2.7.11.13]
- STAT3 (113939486): signal transducer and activator of transcription 3 isoform X1 [K04692]
- JUN (113939569): transcription factor AP-1 [K04448]
- TP53 (113939587): cellular tumor antigen p53 isoform X1 [K04451]
- 113939711: C-C motif chemokine 3 [K05408]
- MAP2K3 (113939775): dual specificity mitogen-activated protein kinase kinase 3 [K04432; EC 2.7.12.2]
- MAP2K4 (113939897): dual specificity mitogen-activated protein kinase kinase 4 isoform X1 [K04430; EC 2.7.12.2]
- 118356210: calmodulin [K02183]
- 118356554: inhibitor of nuclear factor kappa-B kinase subunit gamma [K07210]
- 118356741: C-X-C motif chemokine 1/2/3 [K05505]
- 118356749: cell division control protein 42 [K04393]
- 118357183: heat shock 70kDa protein 1/6/8 [K03283]

Compounds on the reference map, across all species
Hydrogen peroxide; Calcium cation; Cholesterol; Lipopolysaccharide; Triacylglycerol; Superoxide; Phospholipid; D-myo-Inositol 1,4,5-trisphosphate; Cholesterol ester; Phosphatidylinositol-3,4,5-trisphosphate; [Protein]-N(epsilon)-(carboxymethyl)lysine; [Protein]-N(epsilon)-(carboxyethyl)lysine; [Protein]-pyrraline; [Protein]-pentosidine

Diseases
- Atherosclerosis (H02505)

Related pathways
- Calcium signaling pathway; p53 signaling pathway; Protein processing in endoplasmic reticulum; PI3K-Akt signaling pathway; Apoptosis; Toll-like receptor signaling pathway; NOD-like receptor signaling pathway; TNF signaling pathway; Leukocyte transendothelial migration; Fat digestion and absorption; Cholesterol metabolism; Fluid shear stress and atherosclerosis
